tetradecanoate biosynthesis (mitochondria) in Hapterophycus canaliculatus
Subsystem of phaeogem Hapterophycus canaliculatus MALE, a genome-scale metabolic model of Hapterophycus canaliculatus. It holds 25 reactions and 55 genes.

1. acetoacetyl-[acyl-carrier protein] reductase
   an acetoacetyl-[acp] + NADPH + H+ -> a (3R)-3-hydroxybutanoyl-[acp] + NADP+  (cytosol)
   Genes: (H_canaliculatus_M_contigs11964_1_1) or (H_canaliculatus_M_contigs76235_1_1) or (H_canaliculatus_M_contigs12136_1_1) or (H_canaliculatus_M_contigs75203_1_1) or (H_canaliculatus_M_contigs43731_1_1 and H_canaliculatus_M_contigs53778_1_1) or (H_canaliculatus_M_contigs565_1_1) or (H_canaliculatus_M_contigs17770_1_1) or (H_canaliculatus_M_contigs3313_2_1) or (H_canaliculatus_M_contigs73919_1_1 and H_canaliculatus_M_contigs1306_1_1) or (H_canaliculatus_M_contigs185_1_1) or (H_canaliculatus_M_contigs1306_1_1) or (H_canaliculatus_M_contigs10334_1_1) or (H_canaliculatus_M_contigs1487_1_1) or (H_canaliculatus_M_contigs68020_1_1) or (H_canaliculatus_M_contigs43731_1_1) or (H_canaliculatus_M_contigs3313_2_1 and H_canaliculatus_M_contigs25390_1_1) or (H_canaliculatus_M_contigs17770_1_1 and H_canaliculatus_M_contigs12136_1_1) or (H_canaliculatus_M_contigs72591_1_1) or (H_canaliculatus_M_contigs73919_1_1 and H_canaliculatus_M_contigs70505_1_1 and H_canaliculatus_M_contigs1306_1_1) or (H_canaliculatus_M_contigs14304_1_1 and H_canaliculatus_M_contigs43181_1_1) or (H_canaliculatus_M_contigs62552_1_1 and H_canaliculatus_M_contigs15577_1_1 and H_canaliculatus_M_contigs565_1_1 and H_canaliculatus_M_contigs34203_1_1) or (H_canaliculatus_M_contigs43731_1_1 and H_canaliculatus_M_contigs73919_1_1 and H_canaliculatus_M_contigs68020_1_1 and H_canaliculatus_M_contigs70505_1_1 and H_canaliculatus_M_contigs1306_1_1 and H_canaliculatus_M_contigs53778_1_1) or (H_canaliculatus_M_contigs17481_2_1) or (H_canaliculatus_M_contigs10722_2_1) or (H_canaliculatus_M_contigs57898_1_1)

2. (3R)-3-hydroxybutanoyl-[acyl-carrier-protein] hydratase
   a (3R)-3-hydroxybutanoyl-[acp] -> H2O + a (2E)-but-2-enoyl-[acp]  (cytosol)
   Genes: H_canaliculatus_M_contigs6846_1_2 and H_canaliculatus_M_contigs17787_1_1

3. crotonyl-[acyl-carrier protein] reductase (NADP)
   a (2E)-but-2-enoyl-[acp] + NADPH + H+ -> a butanoyl-[acp] + NADP+  (cytosol)
   Genes: (H_canaliculatus_M_contigs44067_1_1 and H_canaliculatus_M_contigs50480_1_1) or (H_canaliculatus_M_contigs44067_1_1 and H_canaliculatus_M_contigs11596_3_1 and H_canaliculatus_M_contigs50480_1_1) or (H_canaliculatus_M_contigs4360_1_2)

4. 3-oxoacyl-[acyl-carrier-protein] synthase
   a butanoyl-[acp] + malonyl-CoA + H+ -> CO2 + CoA + a 3-oxohexanoyl-[acp]  (cytosol)
   Genes: (H_canaliculatus_M_contigs23012_1_1 and H_canaliculatus_M_contigs21923_1_1) or (H_canaliculatus_M_contigs23012_1_1) or (H_canaliculatus_M_contigs31854_1_1) or (H_canaliculatus_M_contigs22384_1_1 and H_canaliculatus_M_contigs12020_1_1) or (H_canaliculatus_M_contigs59654_1_1 and H_canaliculatus_M_contigs3482_2_3 and H_canaliculatus_M_contigs77720_1_1) or (H_canaliculatus_M_contigs43450_1_3) or (H_canaliculatus_M_contigs28414_1_1) or (H_canaliculatus_M_contigs50146_2_1 and H_canaliculatus_M_contigs46926_1_2 and H_canaliculatus_M_contigs10999_1_2 and H_canaliculatus_M_contigs38325_1_1 and H_canaliculatus_M_contigs27776_1_1 and H_canaliculatus_M_contigs68012_1_1 and H_canaliculatus_M_contigs62133_1_1 and H_canaliculatus_M_contigs22384_1_1 and H_canaliculatus_M_contigs12020_1_1) or (H_canaliculatus_M_contigs67153_1_1) or (H_canaliculatus_M_contigs3482_2_3) or (H_canaliculatus_M_contigs57990_1_1)

5. 3-hydroxyhexanoyl-[acyl-carrier protein] reductase
   a 3-oxohexanoyl-[acp] + NADPH + H+ -> a (3R)-3-hydroxyhexanoyl-[acp] + NADP+  (cytosol)
   Genes: (H_canaliculatus_M_contigs17770_1_1) or (H_canaliculatus_M_contigs3313_2_1) or (H_canaliculatus_M_contigs565_1_1) or (H_canaliculatus_M_contigs43731_1_1 and H_canaliculatus_M_contigs53778_1_1) or (H_canaliculatus_M_contigs11964_1_1) or (H_canaliculatus_M_contigs68020_1_1) or (H_canaliculatus_M_contigs43731_1_1) or (H_canaliculatus_M_contigs3313_2_1 and H_canaliculatus_M_contigs25390_1_1) or (H_canaliculatus_M_contigs17770_1_1 and H_canaliculatus_M_contigs12136_1_1) or (H_canaliculatus_M_contigs12136_1_1) or (H_canaliculatus_M_contigs72591_1_1) or (H_canaliculatus_M_contigs75203_1_1) or (H_canaliculatus_M_contigs73919_1_1 and H_canaliculatus_M_contigs70505_1_1 and H_canaliculatus_M_contigs1306_1_1) or (H_canaliculatus_M_contigs14304_1_1 and H_canaliculatus_M_contigs43181_1_1) or (H_canaliculatus_M_contigs62552_1_1 and H_canaliculatus_M_contigs15577_1_1 and H_canaliculatus_M_contigs565_1_1 and H_canaliculatus_M_contigs34203_1_1) or (H_canaliculatus_M_contigs43731_1_1 and H_canaliculatus_M_contigs73919_1_1 and H_canaliculatus_M_contigs68020_1_1 and H_canaliculatus_M_contigs70505_1_1 and H_canaliculatus_M_contigs1306_1_1 and H_canaliculatus_M_contigs53778_1_1) or (H_canaliculatus_M_contigs17481_2_1) or (H_canaliculatus_M_contigs76235_1_1) or (H_canaliculatus_M_contigs73919_1_1 and H_canaliculatus_M_contigs1306_1_1) or (H_canaliculatus_M_contigs185_1_1) or (H_canaliculatus_M_contigs1306_1_1) or (H_canaliculatus_M_contigs10334_1_1) or (H_canaliculatus_M_contigs1487_1_1) or (H_canaliculatus_M_contigs10722_2_1) or (H_canaliculatus_M_contigs57898_1_1)

6. (3R)-3-Hydroxybutanoyl-[acyl-carrier-protein] hydro-lyase
   a (3R)-3-hydroxyhexanoyl-[acp] -> a (2E)-hex-2-enoyl-[acp] + H2O  (cytosol)
   Genes: H_canaliculatus_M_contigs6846_1_2 and H_canaliculatus_M_contigs17787_1_1

7. trans hex-2-enoyl-[acp] reductase
   a (2E)-hex-2-enoyl-[acp] + H+ + NADPH -> a hexanoyl-[acp] + NADP+  (cytosol)
   Genes: (H_canaliculatus_M_contigs44067_1_1 and H_canaliculatus_M_contigs11596_3_1 and H_canaliculatus_M_contigs50480_1_1) or (H_canaliculatus_M_contigs44067_1_1 and H_canaliculatus_M_contigs50480_1_1) or (H_canaliculatus_M_contigs4360_1_2)

8. 3-oxoacyl-[acyl-carrier-protein] synthase
   a hexanoyl-[acp] + malonyl-CoA + H+ -> a 3-oxooctanoyl-[acp] + CO2 + CoA  (cytosol)
   Genes: (H_canaliculatus_M_contigs23012_1_1 and H_canaliculatus_M_contigs21923_1_1) or (H_canaliculatus_M_contigs23012_1_1) or (H_canaliculatus_M_contigs31854_1_1) or (H_canaliculatus_M_contigs22384_1_1 and H_canaliculatus_M_contigs12020_1_1) or (H_canaliculatus_M_contigs59654_1_1 and H_canaliculatus_M_contigs3482_2_3 and H_canaliculatus_M_contigs77720_1_1) or (H_canaliculatus_M_contigs43450_1_3) or (H_canaliculatus_M_contigs28414_1_1) or (H_canaliculatus_M_contigs50146_2_1 and H_canaliculatus_M_contigs46926_1_2 and H_canaliculatus_M_contigs10999_1_2 and H_canaliculatus_M_contigs38325_1_1 and H_canaliculatus_M_contigs27776_1_1 and H_canaliculatus_M_contigs68012_1_1 and H_canaliculatus_M_contigs62133_1_1 and H_canaliculatus_M_contigs22384_1_1 and H_canaliculatus_M_contigs12020_1_1) or (H_canaliculatus_M_contigs67153_1_1) or (H_canaliculatus_M_contigs3482_2_3) or (H_canaliculatus_M_contigs57990_1_1)

9. 3-oxo-octanoyl-[acyl-carrier protein] reductase
   a 3-oxooctanoyl-[acp] + NADPH + H+ -> a (3R)-3-hydroxyoctanoyl-[acp] + NADP+  (cytosol)
   Genes: (H_canaliculatus_M_contigs10334_1_1) or (H_canaliculatus_M_contigs1487_1_1) or (H_canaliculatus_M_contigs11964_1_1) or (H_canaliculatus_M_contigs17770_1_1) or (H_canaliculatus_M_contigs3313_2_1) or (H_canaliculatus_M_contigs565_1_1) or (H_canaliculatus_M_contigs43731_1_1 and H_canaliculatus_M_contigs53778_1_1) or (H_canaliculatus_M_contigs68020_1_1) or (H_canaliculatus_M_contigs43731_1_1) or (H_canaliculatus_M_contigs3313_2_1 and H_canaliculatus_M_contigs25390_1_1) or (H_canaliculatus_M_contigs17770_1_1 and H_canaliculatus_M_contigs12136_1_1) or (H_canaliculatus_M_contigs12136_1_1) or (H_canaliculatus_M_contigs72591_1_1) or (H_canaliculatus_M_contigs75203_1_1) or (H_canaliculatus_M_contigs73919_1_1 and H_canaliculatus_M_contigs70505_1_1 and H_canaliculatus_M_contigs1306_1_1) or (H_canaliculatus_M_contigs14304_1_1 and H_canaliculatus_M_contigs43181_1_1) or (H_canaliculatus_M_contigs62552_1_1 and H_canaliculatus_M_contigs15577_1_1 and H_canaliculatus_M_contigs565_1_1 and H_canaliculatus_M_contigs34203_1_1) or (H_canaliculatus_M_contigs43731_1_1 and H_canaliculatus_M_contigs73919_1_1 and H_canaliculatus_M_contigs68020_1_1 and H_canaliculatus_M_contigs70505_1_1 and H_canaliculatus_M_contigs1306_1_1 and H_canaliculatus_M_contigs53778_1_1) or (H_canaliculatus_M_contigs73919_1_1 and H_canaliculatus_M_contigs1306_1_1) or (H_canaliculatus_M_contigs185_1_1) or (H_canaliculatus_M_contigs1306_1_1) or (H_canaliculatus_M_contigs17481_2_1) or (H_canaliculatus_M_contigs76235_1_1) or (H_canaliculatus_M_contigs10722_2_1) or (H_canaliculatus_M_contigs57898_1_1)

10. (3R)-3-hydroxyoctanoyl-[acyl-carrier protein] hydro-lyase (oct-2-enoyl-[acyl-carrier protein]-forming)
   a (3R)-3-hydroxyoctanoyl-[acp] -> a (2E)-oct-2-enoyl-[acp] + H2O  (cytosol)
   Genes: H_canaliculatus_M_contigs6846_1_2 and H_canaliculatus_M_contigs17787_1_1

11. trans oct-2-enoyl-[acyl-carrier protein] reductase
   a (2E)-oct-2-enoyl-[acp] + NADPH + H+ -> an octanoyl-[acp] + NADP+  (cytosol)
   Genes: (H_canaliculatus_M_contigs44067_1_1 and H_canaliculatus_M_contigs50480_1_1) or (H_canaliculatus_M_contigs4360_1_2) or (H_canaliculatus_M_contigs44067_1_1 and H_canaliculatus_M_contigs11596_3_1 and H_canaliculatus_M_contigs50480_1_1)

12. 3-oxoacyl-[acyl-carrier-protein] synthase
   an octanoyl-[acp] + malonyl-CoA + H+ -> a 3-oxodecanoyl-[acp] + CO2 + CoA  (cytosol)
   Genes: (H_canaliculatus_M_contigs23012_1_1 and H_canaliculatus_M_contigs21923_1_1) or (H_canaliculatus_M_contigs23012_1_1) or (H_canaliculatus_M_contigs31854_1_1) or (H_canaliculatus_M_contigs22384_1_1 and H_canaliculatus_M_contigs12020_1_1) or (H_canaliculatus_M_contigs59654_1_1 and H_canaliculatus_M_contigs3482_2_3 and H_canaliculatus_M_contigs77720_1_1) or (H_canaliculatus_M_contigs43450_1_3) or (H_canaliculatus_M_contigs28414_1_1) or (H_canaliculatus_M_contigs50146_2_1 and H_canaliculatus_M_contigs46926_1_2 and H_canaliculatus_M_contigs10999_1_2 and H_canaliculatus_M_contigs38325_1_1 and H_canaliculatus_M_contigs27776_1_1 and H_canaliculatus_M_contigs68012_1_1 and H_canaliculatus_M_contigs62133_1_1 and H_canaliculatus_M_contigs22384_1_1 and H_canaliculatus_M_contigs12020_1_1) or (H_canaliculatus_M_contigs67153_1_1) or (H_canaliculatus_M_contigs3482_2_3) or (H_canaliculatus_M_contigs57990_1_1)

13. 3-oxo-decanoyl-[acyl-carrier protein] reductase
   a 3-oxodecanoyl-[acp] + NADPH + H+ -> a (3R)-3-hydroxydecanoyl-[acp] + NADP+  (cytosol)
   Genes: (H_canaliculatus_M_contigs565_1_1) or (H_canaliculatus_M_contigs43731_1_1 and H_canaliculatus_M_contigs73919_1_1 and H_canaliculatus_M_contigs68020_1_1 and H_canaliculatus_M_contigs70505_1_1 and H_canaliculatus_M_contigs1306_1_1 and H_canaliculatus_M_contigs53778_1_1) or (H_canaliculatus_M_contigs75203_1_1) or (H_canaliculatus_M_contigs11964_1_1) or (H_canaliculatus_M_contigs12136_1_1) or (H_canaliculatus_M_contigs17770_1_1 and H_canaliculatus_M_contigs12136_1_1) or (H_canaliculatus_M_contigs68020_1_1) or (H_canaliculatus_M_contigs17770_1_1) or (H_canaliculatus_M_contigs3313_2_1) or (H_canaliculatus_M_contigs43731_1_1 and H_canaliculatus_M_contigs53778_1_1) or (H_canaliculatus_M_contigs17481_2_1) or (H_canaliculatus_M_contigs76235_1_1) or (H_canaliculatus_M_contigs73919_1_1 and H_canaliculatus_M_contigs1306_1_1) or (H_canaliculatus_M_contigs185_1_1) or (H_canaliculatus_M_contigs1306_1_1) or (H_canaliculatus_M_contigs10334_1_1) or (H_canaliculatus_M_contigs1487_1_1) or (H_canaliculatus_M_contigs43731_1_1) or (H_canaliculatus_M_contigs3313_2_1 and H_canaliculatus_M_contigs25390_1_1) or (H_canaliculatus_M_contigs72591_1_1) or (H_canaliculatus_M_contigs73919_1_1 and H_canaliculatus_M_contigs70505_1_1 and H_canaliculatus_M_contigs1306_1_1) or (H_canaliculatus_M_contigs14304_1_1 and H_canaliculatus_M_contigs43181_1_1) or (H_canaliculatus_M_contigs62552_1_1 and H_canaliculatus_M_contigs15577_1_1 and H_canaliculatus_M_contigs565_1_1 and H_canaliculatus_M_contigs34203_1_1) or (H_canaliculatus_M_contigs10722_2_1) or (H_canaliculatus_M_contigs57898_1_1)

14. (3R)-3-hydroxydecanoyl-[acyl-carrier protein] hydro-lyase
   a (3R)-3-hydroxydecanoyl-[acp] -> a (2E)-dec-2-enoyl-[acp] + H2O  (cytosol)
   Genes: H_canaliculatus_M_contigs6846_1_2 and H_canaliculatus_M_contigs17787_1_1

15. trans-Δ2-decenoyl-[acp]reductase
   a (2E)-dec-2-enoyl-[acp] + NADPH + H+ -> a decanoyl-[acp] + NADP+  (cytosol)
   Genes: (H_canaliculatus_M_contigs44067_1_1 and H_canaliculatus_M_contigs50480_1_1) or (H_canaliculatus_M_contigs4360_1_2) or (H_canaliculatus_M_contigs44067_1_1 and H_canaliculatus_M_contigs11596_3_1 and H_canaliculatus_M_contigs50480_1_1)

16. 3-oxoacyl-[acyl-carrier-protein] synthase
   a decanoyl-[acp] + malonyl-CoA + H+ -> CO2 + CoA + a 3-oxododecanoyl-[acp]  (cytosol)
   Genes: (H_canaliculatus_M_contigs23012_1_1 and H_canaliculatus_M_contigs21923_1_1) or (H_canaliculatus_M_contigs23012_1_1) or (H_canaliculatus_M_contigs31854_1_1) or (H_canaliculatus_M_contigs22384_1_1 and H_canaliculatus_M_contigs12020_1_1) or (H_canaliculatus_M_contigs59654_1_1 and H_canaliculatus_M_contigs3482_2_3 and H_canaliculatus_M_contigs77720_1_1) or (H_canaliculatus_M_contigs43450_1_3) or (H_canaliculatus_M_contigs28414_1_1) or (H_canaliculatus_M_contigs50146_2_1 and H_canaliculatus_M_contigs46926_1_2 and H_canaliculatus_M_contigs10999_1_2 and H_canaliculatus_M_contigs38325_1_1 and H_canaliculatus_M_contigs27776_1_1 and H_canaliculatus_M_contigs68012_1_1 and H_canaliculatus_M_contigs62133_1_1 and H_canaliculatus_M_contigs22384_1_1 and H_canaliculatus_M_contigs12020_1_1) or (H_canaliculatus_M_contigs67153_1_1) or (H_canaliculatus_M_contigs3482_2_3) or (H_canaliculatus_M_contigs57990_1_1)

17. 3-oxo-dodecanoyl-[acyl-carrier protein] reductase
   a 3-oxododecanoyl-[acp] + NADPH + H+ -> a (3R)-3-hydroxydodecanoyl-[acp] + NADP+  (cytosol)
   Genes: (H_canaliculatus_M_contigs11964_1_1) or (H_canaliculatus_M_contigs17770_1_1) or (H_canaliculatus_M_contigs12136_1_1) or (H_canaliculatus_M_contigs68020_1_1) or (H_canaliculatus_M_contigs3313_2_1) or (H_canaliculatus_M_contigs43731_1_1) or (H_canaliculatus_M_contigs3313_2_1 and H_canaliculatus_M_contigs25390_1_1) or (H_canaliculatus_M_contigs17770_1_1 and H_canaliculatus_M_contigs12136_1_1) or (H_canaliculatus_M_contigs565_1_1) or (H_canaliculatus_M_contigs14304_1_1 and H_canaliculatus_M_contigs43181_1_1) or (H_canaliculatus_M_contigs43731_1_1 and H_canaliculatus_M_contigs53778_1_1) or (H_canaliculatus_M_contigs62552_1_1 and H_canaliculatus_M_contigs15577_1_1 and H_canaliculatus_M_contigs565_1_1 and H_canaliculatus_M_contigs34203_1_1) or (H_canaliculatus_M_contigs75203_1_1) or (H_canaliculatus_M_contigs43731_1_1 and H_canaliculatus_M_contigs73919_1_1 and H_canaliculatus_M_contigs68020_1_1 and H_canaliculatus_M_contigs70505_1_1 and H_canaliculatus_M_contigs1306_1_1 and H_canaliculatus_M_contigs53778_1_1) or (H_canaliculatus_M_contigs17481_2_1) or (H_canaliculatus_M_contigs76235_1_1) or (H_canaliculatus_M_contigs73919_1_1 and H_canaliculatus_M_contigs1306_1_1) or (H_canaliculatus_M_contigs185_1_1) or (H_canaliculatus_M_contigs1306_1_1) or (H_canaliculatus_M_contigs10334_1_1) or (H_canaliculatus_M_contigs1487_1_1) or (H_canaliculatus_M_contigs72591_1_1) or (H_canaliculatus_M_contigs73919_1_1 and H_canaliculatus_M_contigs70505_1_1 and H_canaliculatus_M_contigs1306_1_1) or (H_canaliculatus_M_contigs10722_2_1) or (H_canaliculatus_M_contigs57898_1_1)

18. (3R)-3-Hydroxybutanoyl-[acyl-carrier-protein] hydro-lyase
   a (3R)-3-hydroxydodecanoyl-[acp] -> a (2E)-dodec-2-enoyl-[acp] + H2O  (cytosol)
   Genes: H_canaliculatus_M_contigs6846_1_2 and H_canaliculatus_M_contigs17787_1_1

19. trans dodec-2-enoyl-[acyl-carrier protein] reductase
   a (2E)-dodec-2-enoyl-[acp] + NADPH + H+ -> a dodecanoyl-[acp] + NADP+  (cytosol)
   Genes: (H_canaliculatus_M_contigs44067_1_1 and H_canaliculatus_M_contigs50480_1_1) or (H_canaliculatus_M_contigs4360_1_2) or (H_canaliculatus_M_contigs44067_1_1 and H_canaliculatus_M_contigs11596_3_1 and H_canaliculatus_M_contigs50480_1_1)

20. Dodecanoyl-[acyl-carrier-protein] hydrolase
   a dodecanoyl-[acp] + H2O -> a soluble [acyl-carrier protein] + laurate + H+  (cytosol)
   Genes: (H_canaliculatus_M_contigs31094_2_1 and H_canaliculatus_M_contigs58444_1_1) or (H_canaliculatus_M_contigs31094_2_1) or (H_canaliculatus_M_contigs27275_1_1) or (H_canaliculatus_M_contigs6131_1_1) or (H_canaliculatus_M_contigs58444_1_1) or (H_canaliculatus_M_contigs6131_1_1 and H_canaliculatus_M_contigs27275_1_1)

21. 3-oxoacyl-[acyl-carrier-protein] synthase
   a dodecanoyl-[acp] + malonyl-CoA + H+ -> a 3-oxotetradecanoyl-[acp] + CO2 + CoA  (cytosol)
   Genes: (H_canaliculatus_M_contigs23012_1_1 and H_canaliculatus_M_contigs21923_1_1) or (H_canaliculatus_M_contigs23012_1_1) or (H_canaliculatus_M_contigs31854_1_1) or (H_canaliculatus_M_contigs22384_1_1 and H_canaliculatus_M_contigs12020_1_1) or (H_canaliculatus_M_contigs59654_1_1 and H_canaliculatus_M_contigs3482_2_3 and H_canaliculatus_M_contigs77720_1_1) or (H_canaliculatus_M_contigs43450_1_3) or (H_canaliculatus_M_contigs28414_1_1) or (H_canaliculatus_M_contigs50146_2_1 and H_canaliculatus_M_contigs46926_1_2 and H_canaliculatus_M_contigs10999_1_2 and H_canaliculatus_M_contigs38325_1_1 and H_canaliculatus_M_contigs27776_1_1 and H_canaliculatus_M_contigs68012_1_1 and H_canaliculatus_M_contigs62133_1_1 and H_canaliculatus_M_contigs22384_1_1 and H_canaliculatus_M_contigs12020_1_1) or (H_canaliculatus_M_contigs67153_1_1) or (H_canaliculatus_M_contigs3482_2_3) or (H_canaliculatus_M_contigs57990_1_1)

22. 3-oxo-meristoyl-[acyl-carrier protein] reductase
   a 3-oxotetradecanoyl-[acp] + NADPH + H+ -> a (3R)-3-hydroxytetradecanoyl-[acp] + NADP+  (cytosol)
   Genes: (H_canaliculatus_M_contigs11964_1_1) or (H_canaliculatus_M_contigs43731_1_1 and H_canaliculatus_M_contigs53778_1_1) or (H_canaliculatus_M_contigs565_1_1) or (H_canaliculatus_M_contigs17770_1_1) or (H_canaliculatus_M_contigs3313_2_1) or (H_canaliculatus_M_contigs76235_1_1) or (H_canaliculatus_M_contigs12136_1_1) or (H_canaliculatus_M_contigs75203_1_1) or (H_canaliculatus_M_contigs73919_1_1 and H_canaliculatus_M_contigs1306_1_1) or (H_canaliculatus_M_contigs68020_1_1) or (H_canaliculatus_M_contigs17481_2_1) or (H_canaliculatus_M_contigs185_1_1) or (H_canaliculatus_M_contigs1306_1_1) or (H_canaliculatus_M_contigs10334_1_1) or (H_canaliculatus_M_contigs1487_1_1) or (H_canaliculatus_M_contigs72591_1_1) or (H_canaliculatus_M_contigs73919_1_1 and H_canaliculatus_M_contigs70505_1_1 and H_canaliculatus_M_contigs1306_1_1) or (H_canaliculatus_M_contigs17770_1_1 and H_canaliculatus_M_contigs12136_1_1) or (H_canaliculatus_M_contigs43731_1_1) or (H_canaliculatus_M_contigs3313_2_1 and H_canaliculatus_M_contigs25390_1_1) or (H_canaliculatus_M_contigs14304_1_1 and H_canaliculatus_M_contigs43181_1_1) or (H_canaliculatus_M_contigs62552_1_1 and H_canaliculatus_M_contigs15577_1_1 and H_canaliculatus_M_contigs565_1_1 and H_canaliculatus_M_contigs34203_1_1) or (H_canaliculatus_M_contigs43731_1_1 and H_canaliculatus_M_contigs73919_1_1 and H_canaliculatus_M_contigs68020_1_1 and H_canaliculatus_M_contigs70505_1_1 and H_canaliculatus_M_contigs1306_1_1 and H_canaliculatus_M_contigs53778_1_1) or (H_canaliculatus_M_contigs10722_2_1) or (H_canaliculatus_M_contigs57898_1_1)

23. (3R)-3-Hydroxypalmitoyl-[acyl-carrier-protein] hydro-lyase
   a (3R)-3-hydroxytetradecanoyl-[acp] -> a (2E)-tetradec-2-enoyl-[acp] + H2O  (cytosol)
   Genes: H_canaliculatus_M_contigs6846_1_2 and H_canaliculatus_M_contigs17787_1_1

24. trans tetradec-2-enoyl-[acyl-carrier-protein] reductase
   a (2E)-tetradec-2-enoyl-[acp] + NADPH + H+ -> a myristoyl-[acp] + NADP+  (cytosol)
   Genes: (H_canaliculatus_M_contigs44067_1_1 and H_canaliculatus_M_contigs11596_3_1 and H_canaliculatus_M_contigs50480_1_1) or (H_canaliculatus_M_contigs44067_1_1 and H_canaliculatus_M_contigs50480_1_1) or (H_canaliculatus_M_contigs4360_1_2)

25. myristoyl-ACP hydrolase activity
   a myristoyl-[acp] + H2O -> a soluble [acyl-carrier protein] + tetradecanoate + H+  (cytosol)
   Genes: (H_canaliculatus_M_contigs58444_1_1) or (H_canaliculatus_M_contigs27275_1_1) or (H_canaliculatus_M_contigs6131_1_1) or (H_canaliculatus_M_contigs31094_2_1) or (H_canaliculatus_M_contigs31094_2_1 and H_canaliculatus_M_contigs58444_1_1) or (H_canaliculatus_M_contigs6131_1_1 and H_canaliculatus_M_contigs27275_1_1)